Organism: Oryza alta
Source: MapMan bin assignment (PLAZA 5.0)

Galactinol synthase (4):
GWHGAZTO023727, GWHGAZTO081295, GWHGAZTO073910, GWHGAZTO093136

Raffinose synthase (1):
GWHGAZTO053423

Stachyose synthase (1):
GWHGAZTO065070

Raffinose alpha-galactosidase (4):
GWHGAZTO027262 GWHGAZTO042536 GWHGAZTO077131 GWHGAZTO090240

Galactinol-sucrose galactosyltransferase (3):
GWHGAZTO049135, GWHGAZTO086004, GWHGAZTO095768

MapMan bin: Carbohydrate metabolism > oligosaccharide metabolism
Identifier: 3.4
Parent bin: Carbohydrate metabolism
Child terms with annotated genes: Carbohydrate metabolism > oligosaccharide metabolism > galactinol synthase (4); Carbohydrate metabolism > oligosaccharide metabolism > raffinose synthase (1); Carbohydrate metabolism > oligosaccharide metabolism > stachyose synthase (1); Carbohydrate metabolism > oligosaccharide metabolism > raffinose alpha-galactosidase (4); Carbohydrate metabolism > oligosaccharide metabolism > galactinol-sucrose galactosyltransferase (3)
